[NiFe] hydrogenase maturation in Helicobacter pullorum MIT 98-5489

Class: Protein modification. Proteins placed by automatic annotation (unreviewed entries).

Member. Genes: hypF (HPMG_01244, C5F0N3)
  C-terminal L-cysteinyl-[HypE protein] + carbamoyl phosphate + ATP + H2O = C-terminal S-carboxamide-L-cysteinyl-[HypE protein] + AMP + phosphate + diphosphate + H(+) [RHEA:55636]
